A KEGG organism pathway
Organism: Archaeoglobus veneficus (Prokaryotes > Archaea > Methanobacteriota > Archaeoglobus)
Derived from the reference map by orthology, which does not show that the pathway is active here.

## Genes
Arcve_1705: RNA-binding domain, S1 [K07573]
Arcve_1050: exosome complex RNA-binding protein 1 [K03679]
Arcve_1052: exosome complex exonuclease 2 [K12589]
Arcve_1051: exosome complex exonuclease 1 [K11600]
Arcve_1595: Enolase [K01689; EC 4.2.1.11]
Arcve_1018: DEAD/DEAH box helicase domain protein [K05592; EC 5.6.2.7]

The pathway described above: RNA degradation - Archaeoglobus veneficus
KEGG pathway ave03018
Class: Genetic Information Processing > Folding, sorting and degradation

The correct processing, quality control and turnover of cellular RNA molecules are critical to many aspects in the expression of genetic information. In eukaryotes, two major pathways of mRNA decay exist and both pathways are initiated by poly(A) shortening of the mRNA. In the 5' to 3' pathway, this is followed by decapping which then permits the 5' to 3' exonucleolytic degradation of transcripts. In the 3' to 5' pathway, the exosome, a large multisubunit complex, plays a key role. The exosome exists in archaeal cells, too. In bacteria, endoribonuclease E, a key enzyme involved in RNA decay and processing, organizes a protein complex called degradosome. RNase E or R interacts with the phosphate-dependent exoribonuclease polynucleotide phosphorylase, DEAD-box helicases, and additional factors in the RNA-degrading complex.
